Lipid IV(A) biosynthesis in Anaerovibrio slackiae

Class: Glycolipid biosynthesis. Proteins placed by automatic annotation (unreviewed entries).

Sub-pathway: lipid IV(A) from (3R)-3-hydroxytetradecanoyl-[acyl-carrier-protein] and UDP-N-acetyl-alpha-D-glucosamine
Step 1 of 6: acyl-[acyl-carrier-protein]--UDP-N-acetylglucosamine O-acyltransferase (EC 2.3.1.129). Genes: lpxA (FYJ84_03460, A0A6I2UEC8)
  a (3R)-hydroxyacyl-[ACP] + UDP-N-acetyl-alpha-D-glucosamine = a UDP-3-O-[(3R)-3-hydroxyacyl]-N-acetyl-alpha-D-glucosamine + holo-[ACP] [RHEA:67812]
Step 2 of 6: UDP-3-O-acyl-N-acetylglucosamine deacetylase (EC 3.5.1.108). Genes: lpxC (FYJ84_03470, A0A6I2UFU1)
  a UDP-3-O-[(3R)-3-hydroxyacyl]-N-acetyl-alpha-D-glucosamine + H2O = a UDP-3-O-[(3R)-3-hydroxyacyl]-alpha-D-glucosamine + acetate [RHEA:67816]
Step 6 of 6: tetraacyldisaccharide 4'-kinase (EC 2.7.1.130). Genes: lpxK (FYJ84_03440, A0A6I2UDY4)
  a lipid A disaccharide + ATP = a lipid IVA + ADP + H(+) [RHEA:67840]
